Glycine biosynthesis in Leptospira semungkisensis

Class: Amino-acid biosynthesis. Proteins placed by automatic annotation (unreviewed entries).

Sub-pathway: glycine from L-serine
Step 1 of 1: glycine hydroxymethyltransferase (EC 2.1.2.1). Genes: glyA (EHO59_11230, A0A4R9FUN5)
  (6R)-5,10-methylene-5,6,7,8-tetrahydrofolate + glycine + H2O = (6S)-5,6,7,8-tetrahydrofolate + L-serine [RHEA:15481]
